A KEGG organism pathway
Organism: Desulfovibrio desulfuricans ATCC 27774 (Prokaryotes > Bacteria > Thermodesulfobacteriota > Desulfovibrio)
The steps and any description are KEGG's general ones. This genome's genes are matched to them by orthology.

Reactions:
* UDP-alpha-D-galactose <=> UDP-glucose. UDP-glucose <=> UDP-alpha-D-galactose (R00291, EC 5.1.3.2). Catalysed by UDP-glucose 4-epimerase: Ddes_1950, Ddes_2048.
* D-Tagatose 6-phosphate <=> D-Tagatose 1,6-bisphosphate. D-Tagatose 6-phosphate + ATP <=> D-Tagatose 1,6-bisphosphate + ADP (R03236, EC 2.7.1.11). Catalysed by 6-phosphofructokinase 1: Ddes_1423.
* D-Tagatose 6-phosphate <=> D-Tagatose 1,6-bisphosphate. CTP + D-Tagatose 6-phosphate <=> CDP + D-Tagatose 1,6-bisphosphate (R03237, EC 2.7.1.11). Catalysed by 6-phosphofructokinase 1: Ddes_1423.
* D-Tagatose 6-phosphate <=> D-Tagatose 1,6-bisphosphate. UTP + D-Tagatose 6-phosphate <=> UDP + D-Tagatose 1,6-bisphosphate (R03238, EC 2.7.1.11). Catalysed by 6-phosphofructokinase 1: Ddes_1423.
* D-Tagatose 6-phosphate <=> D-Tagatose 1,6-bisphosphate. ITP + D-Tagatose 6-phosphate <=> IDP + D-Tagatose 1,6-bisphosphate (R03239, EC 2.7.1.11). Catalysed by 6-phosphofructokinase 1: Ddes_1423.
* alpha-D-Glucose <=> alpha-D-Glucose 6-phosphate. ATP + alpha-D-Glucose <=> ADP + alpha-D-Glucose 6-phosphate (R01786, EC 2.7.1.2). Catalysed by glucokinase: Ddes_1390.
* D-Glucose 1-phosphate <=> UDP-glucose. UTP + D-Glucose 1-phosphate <=> Diphosphate + UDP-glucose (R00289, EC 2.7.7.9). Catalysed by UTP--glucose-1-phosphate uridylyltransferase: Ddes_1712.
* D-Glucose 1-phosphate <=> alpha-D-Glucose 6-phosphate (R00959, EC 5.4.2.2). Catalysed by phosphoglucomutase: Ddes_1209.

Name of this pathway: Galactose metabolism - Desulfovibrio desulfuricans ATCC 27774
KEGG pathway dds00052
Class: Metabolism > Carbohydrate metabolism
